A KEGG organism pathway
Organism: Ruminiclostridium papyrosolvens (Prokaryotes > Bacteria > Clostridia > Ruminiclostridium)
The steps and any description are KEGG's general ones. This genome's genes are matched to them by orthology.

## Reactions
  Oxaloacetate + Propanoyl-CoA <=> 2-Methylcitrate. 2-Methylcitrate + CoA <=> Propanoyl-CoA + Oxaloacetate + H2O (R00931, EC 2.3.3.5). Catalysed by 2-methylcitrate synthase: P0092_03855.
  (Z)-But-2-ene-1,2,3-tricarboxylate <=> (2S,3R)-3-Hydroxybutane-1,2,3-tricarboxylate. (2S,3R)-3-Hydroxybutane-1,2,3-tricarboxylate <=> (Z)-But-2-ene-1,2,3-tricarboxylate + H2O (R04425, EC 4.2.1.99). Catalysed by aconitate hydratase A / 2-methylisocitrate dehydratase: P0092_14475.
  Propanoyl-CoA <=> Propionyladenylate. Propionyladenylate + CoA <=> AMP + Propanoyl-CoA (R00926, EC 6.2.1.1). Catalysed by acetyl-CoA synthetase: P0092_06985, P0092_07770.
  Propionyladenylate <=> Propanoate. ATP + Propanoate <=> Diphosphate + Propionyladenylate (R01354, EC 6.2.1.1). Catalysed by acetyl-CoA synthetase: P0092_06985, P0092_07770.
  Propanoyl-CoA => 2-Oxobutanoate. 2 Oxidized ferredoxin + 2-Oxobutanoate + CoA <=> 2 Reduced ferredoxin + Propanoyl-CoA + CO2 + 2 H+ (R01199, EC 1.2.7.1). Catalysed by pyruvate ferredoxin oxidoreductase alpha subunit: P0092_21640; pyruvate ferredoxin oxidoreductase beta subunit: P0092_21635; pyruvate ferredoxin oxidoreductase delta subunit: P0092_21645; pyruvate ferredoxin oxidoreductase gamma subunit: P0092_21650.
  Propanoyl phosphate <=> Propanoyl-CoA. Propanoyl-CoA + Orthophosphate <=> Propanoyl phosphate + CoA (R00921, EC 2.3.1.8). Catalysed by phosphate acetyltransferase: P0092_03270, pta (P0092_14260).
  2-Oxobutanoate <=> Propanoyl-CoA. 2-Oxobutanoate + CoA <=> Propanoyl-CoA + Formate (R06987, EC 2.3.1.54). Catalysed by formate C-acetyltransferase: pflB (P0092_03670), pflB (P0092_15070).
  Propanoate <=> Propanoyl phosphate. ATP + Propanoate <=> ADP + Propanoyl phosphate (R01353, EC 2.7.2.1). Catalysed by acetate kinase: P0092_14255.
  Acetyl-CoA => Malonyl-CoA. ATP + Acetyl-CoA + HCO3- <=> ADP + Orthophosphate + Malonyl-CoA (R00742, EC 6.4.1.2). Catalysed by acetyl-CoA carboxylase, biotin carboxylase subunit: accC (P0092_17800); acetyl-CoA carboxylase carboxyl transferase subunit alpha: P0092_17790; acetyl-CoA carboxylase carboxyl transferase subunit beta: accD (P0092_17795); acetyl-CoA carboxylase biotin carboxyl carrier protein: accB (P0092_17805).
  2-Hydroxybutanoic acid <=> 2-Oxobutanoate. 2-Hydroxybutanoic acid + NAD+ <=> 2-Oxobutanoate + NADH + H+ (R01000, EC 1.1.1.27). Catalysed by L-lactate dehydrogenase: P0092_00695, P0092_04280.
  Glycerone phosphate => Methylglyoxal. Glycerone phosphate <=> Methylglyoxal + Orthophosphate (R01016, EC 4.2.3.3). Catalysed by methylglyoxal synthase: P0092_03925, P0092_06520.
  Hydroxyacetone => Propane-1,2-diol. Propane-1,2-diol + NAD+ <=> Hydroxyacetone + NADH + H+ (R10717, EC 1.1.1.6). Catalysed by glycerol dehydrogenase: P0092_15975.
  (S)-Lactaldehyde <=> Methylglyoxal. (S)-Lactaldehyde + NAD+ <=> Methylglyoxal + NADH + H+ (R10715, EC 1.1.1.6). Catalysed by glycerol dehydrogenase: P0092_15975.

This pathway is Propanoate metabolism - Ruminiclostridium papyrosolvens.
KEGG pathway rpay00640
Class: Metabolism > Carbohydrate metabolism
